# RNA processing > pre-mRNA splicing > U1/U2/U4/U5-associated Sm accessory ribonucleoprotein complex > component Sm-F

Organism: Calamus simplicifolius
Source: MapMan bin assignment (PLAZA 5.0)

Genes assigned to this bin (1):
- CALSI_Maker00018014

Identifier: 16.2.2.6
Parent bin: RNA processing > pre-mRNA splicing > U1/U2/U4/U5-associated Sm accessory ribonucleoprotein complex
